germacrene biosynthesis

Organism: Oryza punctata
Source: OpunctataCyc enzyme list, placed on PMN pathways by enzyme name (computationally predicted pathway/genome database)

Reaction steps:
1. (2E,6E)-farnesyl diphosphate => (E,E)-germacrene B + diphosphate (EC 4.2.3.71; RXN-8553)
   enzyme: germacrene B synthase, encoded by OPUNC03G17350, OPUNC04G06740
2. (2E,6E)-farnesyl diphosphate => germacrene C + diphosphate (EC 4.2.3.60; RXN-8561)
   no enzyme is linked to this step in the database
3. (2E,6E)-farnesyl diphosphate => (-)-germacrene D + diphosphate (EC 4.2.3.75; RXN-8562)
   enzyme: (+)-germacrene D synthase, encoded by OPUNC03G17350, OPUNC04G06740
4. (2E,6E)-farnesyl diphosphate => (+)-germacrene D + diphosphate (EC 4.2.3.77; RXN-8939)
   enzyme: (+)-germacrene D synthase, encoded by OPUNC03G17350, OPUNC04G06740
5. (2E,6E)-farnesyl diphosphate => (+)-(R)-germacrene-A + diphosphate (EC 4.2.3.23; RXN-11527)
   no enzyme is linked to this step in the database

Genes (2): OPUNC03G17350, OPUNC04G06740

Identifier: PWY-5733
Synonyms: germacrene pathway
Pathway class: Sesquiterpenoid Biosynthesis
Linked pathways: germacrene A -> costunolide biosynthesis I; (2E,6E)-farnesyl diphosphate -> trans, trans-farnesyl diphosphate biosynthesis
Expected taxonomic range: Magnoliopsida
Expected taxonomic range: Magnoliopsida
References: PMID 14756770, 16839518, 9701594, 12127586, 9482865, 12031443

Summary (from the reference record of this pathway):
Germacrenes are the bitter sesquiterpene olefins produced by a number of plants as compounds that possess antifeedant, antimicrobial and insecticidal properties and they are also insect pheromones. There are 4 known types of germacrenes, germacrene A, (E,E)-germacrene B, germacrene C, (-)-germacrene D, which are unstable due to their susceptibility to proton-induced cyclization towards α-selinen and β-selinene [PMID 9701594]. Most of these compounds can exist as enantiomers. germacrene A is postulated to be an intermediate bound to sesquiterpene cyclase in biosynthesis of patchoulol, aristolochene, capsidiol and vetispiradiene. (-)-germacrene D role in insect response studies shows that, the insect neurons targetting this compound, is highly selective for it amongst a host of similar compounds and conveys the significance of compounds as biological signals to the insects. Germacrene synthases, the specific sesquiterpene synthase that cyclizes (2E,6E)-farnesyl diphosphate into germacrenes have been isolated from a number of plants including, Solidago canadensis [PMID 12127586], Solanum lycopersicum [PMID 9482865], Lactuca sativa [PMID 12031443] and others. The enantiomeric-specific synthases produce different enantiomeric products [PMID 16839518]. The biosynthesis of these compounds involves stereoselective oxidizing enzymes that might be useful as catalysts in organic syntheses [PMID 9701594]. Active site modification and mutagenesis studies show that subtle changes in the active site residues are necessary for carrying out the synthesis of enantiomeric germacrenes [PMID 12127586].
